Organism: Paucihalobacter ruber. Proteins placed by automatic annotation (unreviewed entries).

Sub-pathway: AMP from ADP
Step 1 of 1: adenylate kinase (EC 2.7.4.3). Genes: adk (FJ651_08585, A0A506PK55)
  AMP + ATP = 2 ADP [RHEA:12973]

Pathway: AMP biosynthesis via salvage pathway (purine metabolism) in Paucihalobacter ruber.
